A KEGG organism pathway
Organism: Stenotrophomonas rhizophila (Prokaryotes > Bacteria > other Gammaproteobacteria > Stenotrophomonas)
The steps and any description are KEGG's general ones. This genome's genes are matched to them by orthology.

## Reactions
  2-Hydroxy-2,4-pentadienoate => 4-Hydroxy-2-oxopentanoate. 2-Hydroxy-2,4-pentadienoate + H2O <=> 4-Hydroxy-2-oxopentanoate (R02601, EC 4.2.1.80). Catalysed by 2-keto-4-pentenoate hydratase: BAY15_0161.
  3-Oxoadipyl-CoA => Succinyl-CoA + Acetyl-CoA. Succinyl-CoA + Acetyl-CoA <=> CoA + 3-Oxoadipyl-CoA (R00829, EC 2.3.1.16). Catalysed by acetyl-CoA acyltransferase: BAY15_1704.
  Parapyruvate => Pyruvate. Parapyruvate <=> 2 Pyruvate (R00008, EC 4.1.3.17). Catalysed by 4-hydroxy-4-methyl-2-oxoglutarate aldolase: BAY15_1809.
  3-Hydroxypimeloyl-CoA => 3-Oxopimeloyl-CoA. 3-Hydroxypimeloyl-CoA + NAD+ <=> 3-Oxopimeloyl-CoA + NADH + H+ (R05305, EC 1.1.1.35). Catalysed by 3-hydroxyacyl-CoA dehydrogenase / enoyl-CoA hydratase / 3-hydroxybutyryl-CoA epimerase: BAY15_2742; 3-hydroxyacyl-CoA dehydrogenase: BAY15_1705.
  3-Oxopimeloyl-CoA => Glutaryl-CoA. 3-Oxopimeloyl-CoA + CoA <=> Glutaryl-CoA + Acetyl-CoA (R05586, EC 2.3.1.16). Catalysed by acetyl-CoA acyltransferase: BAY15_1704.
  Glutaryl-CoA => Crotonoyl-CoA. Glutaryl-CoA + Electron-transferring flavoprotein <=> Crotonoyl-CoA + Reduced electron-transferring flavoprotein + CO2 (R02488, EC 1.3.8.6). Catalysed by glutaryl-CoA dehydrogenase: BAY15_0293.
  Crotonoyl-CoA => (S)-3-Hydroxybutanoyl-CoA. (S)-3-Hydroxybutanoyl-CoA <=> Crotonoyl-CoA + H2O (R03026, EC 4.2.1.17). Catalysed by 3-hydroxyacyl-CoA dehydrogenase / enoyl-CoA hydratase / 3-hydroxybutyryl-CoA epimerase: BAY15_2742.
  Acetoacetyl-CoA => Acetyl-CoA. 2 Acetyl-CoA <=> CoA + Acetoacetyl-CoA (R00238, EC 2.3.1.16, 2.3.1.9). Catalysed by acetyl-CoA C-acetyltransferase: BAY15_0257, BAY15_2716; acetyl-CoA acyltransferase: BAY15_1704.
  2-Pyrone-4,6-dicarboxylate => (1E)-4-Oxobut-1-ene-1,2,4-tricarboxylate. 2-Pyrone-4,6-dicarboxylate + H2O <=> (1E)-4-Oxobut-1-ene-1,2,4-tricarboxylate (R04277, EC 3.1.1.57). Catalysed by 2-pyrone-4,6-dicarboxylate lactonase: BAY15_1814.
  (1E)-4-Oxobut-1-ene-1,2,4-tricarboxylate => 4-Carboxy-4-hydroxy-2-oxoadipate. 4-Carboxy-4-hydroxy-2-oxoadipate <=> (1E)-4-Oxobut-1-ene-1,2,4-tricarboxylate + H2O (R04478, EC 4.2.1.83). Catalysed by 4-oxalmesaconate hydratase: BAY15_1813.
  4-Carboxy-4-hydroxy-2-oxoadipate <=> Oxaloacetate + Pyruvate (R00350, EC 4.1.3.17). Catalysed by 4-hydroxy-4-methyl-2-oxoglutarate aldolase: BAY15_1809.
  (1E)-4-Oxobut-1-ene-1,2,4-tricarboxylate <=> (1E,3E)-4-Hydroxybuta-1,3-diene-1,2,4-tricarboxylate (R07839, EC 5.3.2.8). Catalysed by 4-oxalomesaconate tautomerase: BAY15_1810.

Name of this pathway: Benzoate degradation - Stenotrophomonas rhizophila
KEGG pathway srh00362
Class: Metabolism > Xenobiotics biodegradation and metabolism
